Siroheme biosynthesis in Desulfacinum infernum DSM 9756

Class: Porphyrin-containing compound metabolism. Proteins placed by automatic annotation (unreviewed entries).

Sub-pathway: sirohydrochlorin from precorrin-2
Step 1 of 1: precorrin-2 dehydrogenase (EC 1.3.1.76). Genes: SAMN02745206_02335 (A0A1M5D3I3)
  precorrin-2 + NAD(+) = sirohydrochlorin + NADH + 2 H(+) [RHEA:15613]

Not placed at a step:
Other members. Genes: SAMN02745206_00976 (A0A1M4X4H4)
